XMP biosynthesis via de novo pathway in Clostridium acidisoli DSM 12555

Class: Purine metabolism. Proteins placed by automatic annotation (unreviewed entries).

Sub-pathway: XMP from IMP
Step 1 of 1: IMP dehydrogenase (EC 1.1.1.205). Genes: guaB (SAMN02745134_01799, A0A1W1XGY4)
  IMP + NAD(+) + H2O = XMP + NADH + H(+) [RHEA:11708]
